# Lipid metabolism > sphingolipid biosynthesis > ceramide glucosyltransferase (GCS)

Organism: Digitaria exilis
Source: MapMan bin assignment (PLAZA 5.0)

Genes assigned to this bin (2):
- Dexi5B01G0035930
- Dexi5A01G0035950

Identifier: 5.4.12
Parent bin: Lipid metabolism > sphingolipid biosynthesis
